# Cellular respiration > oxidative phosphorylation > NADH dehydrogenase complex > non-core modules > component P1

Organism: Manihot esculenta
Source: MapMan bin assignment (MapMan store resource 540)

Genes assigned to this bin (2):
- manes.12g011400
- LOC110630021 (uncharacterized LOC110630021)

Identifier: 2.4.1.4.8
Parent bin: Cellular respiration > oxidative phosphorylation > NADH dehydrogenase complex > non-core modules
